Bacterial chemotaxis - Luteolibacter ambystomatis
KEGG pathway lamb02030
Organism: Luteolibacter ambystomatis (Prokaryotes > Bacteria > Verrucomicrobiota > Luteolibacter)
The steps and any description are KEGG's general ones. This genome's genes are matched to them by orthology.
Class: Cellular Processes > Cell motility

Chemotaxis is the process by which cells sense chemical gradients in their environment and then move towards more favorable conditions. In chemotaxis, events at the receptors control autophosphorylation of the CheA histidine kinase, and the phosphohistidine is the substrate for the response regulator CheY, which catalyzes the transfer of the phosphoryl group to a conserved aspartate. The resulting CheY-P can interact with the switch mechanism in the motor. This interaction causes a change in behavior, such as in direction or speed of rotation of flagella.

Interactions and regulation (reference wiring, genes placed by orthology):
- Key: -> activation, -| inhibition, => induced expression, =| repressed expression, --- binding, -+- dissociation, ..> indirect effect, -/- lost interaction, ... state change.
- D-Ribose -> KBB96_18925 [rbsB]

Genes:
- KBB96_18925: substrate-binding domain-containing protein [K10439]
- KBB96_04455: chemotaxis protein CheB [K03412; EC 3.1.1.61, 3.5.1.44]
- KBB96_04450: protein-glutamate O-methyltransferase CheR [K00575; EC 2.1.1.80]
